Pathway: Lipoic acid metabolism - Pseudomonas frederiksbergensis
KEGG pathway pfk00785
Organism: Pseudomonas frederiksbergensis (Prokaryotes > Bacteria > other Gammaproteobacteria > Pseudomonas)
Derived from the reference map by orthology, which does not show that the pathway is active here.
Class: Metabolism > Metabolism of cofactors and vitamins

## Pyruvate oxidation, pyruvate => acetyl-CoA (module M00307, complete in this genome)
(1) Pyruvate + Thiamin diphosphate => 2-(alpha-Hydroxyethyl)thiamine diphosphate. Pyruvate + Thiamin diphosphate <=> 2-(alpha-Hydroxyethyl)thiamine diphosphate + CO2 (R00014, EC 1.2.4.1). Catalysed by pyruvate dehydrogenase E1 component: PFAS1_08835.
(2) 2-(alpha-Hydroxyethyl)thiamine diphosphate + Enzyme N6-(lipoyl)lysine <=> [Dihydrolipoyllysine-residue acetyltransferase] S-acetyldihydrolipoyllysine + Thiamin diphosphate (R03270, EC 1.2.4.1). Catalysed by pyruvate dehydrogenase E1 component: PFAS1_08835.
(3) [Dihydrolipoyllysine-residue acetyltransferase] S-acetyldihydrolipoyllysine => Acetyl-CoA + Enzyme N6-(dihydrolipoyl)lysine. Acetyl-CoA + Enzyme N6-(dihydrolipoyl)lysine <=> CoA + [Dihydrolipoyllysine-residue acetyltransferase] S-acetyldihydrolipoyllysine (R02569, EC 2.3.1.12). Catalysed by pyruvate dehydrogenase E2 component (dihydrolipoyllysine-residue acetyltransferase): PFAS1_08840, PFAS1_24015.
Alternative to steps 1-3: Pyruvate => Acetyl-CoA. Pyruvate + CoA + NAD+ <=> Acetyl-CoA + CO2 + NADH + H+ (R00209, EC 1.2.1.104). Catalysed by pyruvate dehydrogenase E1 component: PFAS1_08835; dihydrolipoyl dehydrogenase: PFAS1_11275, PFAS1_19590, PFAS1_27855; pyruvate dehydrogenase E2 component (dihydrolipoyllysine-residue acetyltransferase): PFAS1_08840, PFAS1_24015.
(4) Enzyme N6-(dihydrolipoyl)lysine <=> Enzyme N6-(lipoyl)lysine. Enzyme N6-(dihydrolipoyl)lysine + NAD+ <=> Enzyme N6-(lipoyl)lysine + NADH + H+ (R07618, EC 1.8.1.4). Catalysed by dihydrolipoyl dehydrogenase: PFAS1_11275, PFAS1_19590, PFAS1_27855.

## Lipoic acid biosynthesis, plants and bacteria, octanoyl-ACP => dihydrolipoyl-E2/H (module M00881, complete in this genome)
(1) Octanoyl-[acp] => [Lipoyl-carrier protein E2]-N6-octanoyl-L-lysine. Octanoyl-[acp] + Lipoyl-carrier protein E2 <=> [Lipoyl-carrier protein E2]-N6-octanoyl-L-lysine + Acyl-carrier protein (R12427, EC 2.3.1.181). Catalysed by lipoyl(octanoyl) transferase: PFAS1_14930.
(2) [Lipoyl-carrier protein E2]-N6-octanoyl-L-lysine => Enzyme N6-(dihydrolipoyl)lysine. [Lipoyl-carrier protein E2]-N6-octanoyl-L-lysine + [Fe-S] cluster scaffold protein carrying a [4Fe-4S]2+ cluster + 2 S-Adenosyl-L-methionine + 2 Reduced [2Fe-2S] ferredoxin + 8 H+ <=> Enzyme N6-(dihydrolipoyl)lysine + [Fe-S] cluster scaffold protein + 2 Hydrogen sulfide + 4 Fe2+ + 2 L-Methionine + 2 5'-Deoxyadenosine + 2 Oxidized [2Fe-2S] ferredoxin (R12423, EC 2.8.1.8). Catalysed by lipoyl synthase: PFAS1_14935.
(3) From the substrate of step 1: Octanoyl-[acp] => [Glycine cleavage system H]-N6-octanoyl-L-lysine. Octanoyl-[acp] + Glycine cleavage system H <=> [Glycine cleavage system H]-N6-octanoyl-L-lysine + Acyl-carrier protein (R12428, EC 2.3.1.181). Catalysed by lipoyl(octanoyl) transferase: PFAS1_14930.
(4) [Glycine cleavage system H]-N6-octanoyl-L-lysine => Dihydrolipoylprotein. [Glycine cleavage system H]-N6-octanoyl-L-lysine + [Fe-S] cluster scaffold protein carrying a [4Fe-4S]2+ cluster + 2 S-Adenosyl-L-methionine + 2 Reduced [2Fe-2S] ferredoxin + 8 H+ <=> Dihydrolipoylprotein + [Fe-S] cluster scaffold protein + 2 Hydrogen sulfide + 4 Fe2+ + 2 L-Methionine + 2 5'-Deoxyadenosine + 2 Oxidized [2Fe-2S] ferredoxin (R12424, EC 2.8.1.8). Catalysed by lipoyl synthase: PFAS1_14935.

## Glycine cleavage system (module M00621, complete in this genome)
(1) Glycine + Lipoylprotein <=> [Protein]-S8-aminomethyldihydrolipoyllysine + CO2 (R03425, EC 1.4.4.2). Catalysed by glycine cleavage system P protein (glycine dehydrogenase): PFAS1_04880, PFAS1_12515.
(2) [Protein]-S8-aminomethyldihydrolipoyllysine + Tetrahydrofolate <=> Dihydrolipoylprotein + 5,10-Methylenetetrahydrofolate + Ammonia (R04125, EC 2.1.2.10). Catalysed by glycine cleavage system T protein (aminomethyltransferase): gcvT (PFAS1_04890), PFAS1_12505.
(3) Dihydrolipoylprotein <=> Lipoylprotein. Dihydrolipoylprotein + NAD+ <=> Lipoylprotein + NADH + H+ (R03815, EC 1.8.1.4). Catalysed by dihydrolipoyl dehydrogenase: PFAS1_11275, PFAS1_19590, PFAS1_27855.
(4) From the substrate of step 2: Glycine + Tetrahydrofolate => Ammonia + 5,10-Methylenetetrahydrofolate. Glycine + Tetrahydrofolate + NAD+ <=> 5,10-Methylenetetrahydrofolate + Ammonia + CO2 + NADH + H+ (R01221, EC 1.4.1.27). Catalysed by glycine cleavage system P protein (glycine dehydrogenase): PFAS1_04880, PFAS1_12515; dihydrolipoyl dehydrogenase: PFAS1_11275, PFAS1_19590, PFAS1_27855; glycine cleavage system T protein (aminomethyltransferase): gcvT, PFAS1_12505; glycine cleavage system H protein: PFAS1_04875, PFAS1_12510.

## Further reactions
Links Enzyme N6-(dihydrolipoyl)lysine + 2-Methylpropanoyl-CoA and [Dihydrolipoyllysine-residue (2-methylpropanoyl)transferase] S-(2-methylpropanoyl)dihydrolipoyllysine. 2-Methylpropanoyl-CoA + Enzyme N6-(dihydrolipoyl)lysine <=> CoA + [Dihydrolipoyllysine-residue (2-methylpropanoyl)transferase] S-(2-methylpropanoyl)dihydrolipoyllysine (R02662, EC 2.3.1.168). Catalysed by 2-oxoisovalerate dehydrogenase E2 component (dihydrolipoyl transacylase): PFAS1_06525, PFAS1_27850.
Links Enzyme N6-(dihydrolipoyl)lysine + (S)-2-Methylbutanoyl-CoA and [Dihydrolipoyllysine-residue (2-methylpropanoyl)transferase] S-(2-methylbutanoyl)dihydrolipoyllysine. (S)-2-Methylbutanoyl-CoA + Enzyme N6-(dihydrolipoyl)lysine <=> CoA + [Dihydrolipoyllysine-residue (2-methylpropanoyl)transferase] S-(2-methylbutanoyl)dihydrolipoyllysine (R03174, EC 2.3.1.168). Catalysed by 2-oxoisovalerate dehydrogenase E2 component (dihydrolipoyl transacylase): PFAS1_06525, PFAS1_27850.
Links Enzyme N6-(dihydrolipoyl)lysine + 3-Methylbutanoyl-CoA and [Dihydrolipoyllysine-residue (2-methylpropanoyl)transferase] S-(3-methylbutanoyl)dihydrolipoyllysine. 3-Methylbutanoyl-CoA + Enzyme N6-(dihydrolipoyl)lysine <=> CoA + [Dihydrolipoyllysine-residue (2-methylpropanoyl)transferase] S-(3-methylbutanoyl)dihydrolipoyllysine (R04097, EC 2.3.1.168). Catalysed by 2-oxoisovalerate dehydrogenase E2 component (dihydrolipoyl transacylase): PFAS1_06525, PFAS1_27850.
2-Oxoglutarate + Thiamin diphosphate => 3-Carboxy-1-hydroxypropyl-ThPP. 2-Oxoglutarate + Thiamin diphosphate <=> 3-Carboxy-1-hydroxypropyl-ThPP + CO2 (R00621, EC 1.2.4.2). Catalysed by 2-oxoglutarate dehydrogenase E1 component: PFAS1_19580.
3-Carboxy-1-hydroxypropyl-ThPP + Enzyme N6-(lipoyl)lysine <=> [Dihydrolipoyllysine-residue succinyltransferase] S-succinyldihydrolipoyllysine + Thiamin diphosphate (R03316, EC 1.2.4.2). Catalysed by 2-oxoglutarate dehydrogenase E1 component: PFAS1_19580.
Links Thiamin diphosphate + 3-Methyl-2-oxobutanoic acid and 2-Methyl-1-hydroxypropyl-ThPP. 3-Methyl-2-oxobutanoic acid + Thiamin diphosphate <=> 2-Methyl-1-hydroxypropyl-ThPP + CO2 (R07599, EC 1.2.4.4). Catalysed by 2-oxoisovalerate dehydrogenase E1 component subunit alpha: PFAS1_06535, PFAS1_27840; 2-oxoisovalerate dehydrogenase E1 component subunit beta: PFAS1_06530, PFAS1_27845.
Links 2-Methyl-1-hydroxypropyl-ThPP + Enzyme N6-(lipoyl)lysine and Thiamin diphosphate + [Dihydrolipoyllysine-residue (2-methylpropanoyl)transferase] S-(2-methylpropanoyl)dihydrolipoyllysine. 2-Methyl-1-hydroxypropyl-ThPP + Enzyme N6-(lipoyl)lysine <=> [Dihydrolipoyllysine-residue (2-methylpropanoyl)transferase] S-(2-methylpropanoyl)dihydrolipoyllysine + Thiamin diphosphate (R07600, EC 1.2.4.4). Catalysed by 2-oxoisovalerate dehydrogenase E1 component subunit alpha: PFAS1_06535, PFAS1_27840; 2-oxoisovalerate dehydrogenase E1 component subunit beta: PFAS1_06530, PFAS1_27845.
Links Thiamin diphosphate + 4-Methyl-2-oxopentanoate and 3-Methyl-1-hydroxybutyl-ThPP. 4-Methyl-2-oxopentanoate + Thiamin diphosphate <=> 3-Methyl-1-hydroxybutyl-ThPP + CO2 (R07601, EC 1.2.4.4). Catalysed by 2-oxoisovalerate dehydrogenase E1 component subunit alpha: PFAS1_06535, PFAS1_27840; 2-oxoisovalerate dehydrogenase E1 component subunit beta: PFAS1_06530, PFAS1_27845.
Links 3-Methyl-1-hydroxybutyl-ThPP + Enzyme N6-(lipoyl)lysine and Thiamin diphosphate + [Dihydrolipoyllysine-residue (2-methylpropanoyl)transferase] S-(3-methylbutanoyl)dihydrolipoyllysine. 3-Methyl-1-hydroxybutyl-ThPP + Enzyme N6-(lipoyl)lysine <=> [Dihydrolipoyllysine-residue (2-methylpropanoyl)transferase] S-(3-methylbutanoyl)dihydrolipoyllysine + Thiamin diphosphate (R07602, EC 1.2.4.4). Catalysed by 2-oxoisovalerate dehydrogenase E1 component subunit alpha: PFAS1_06535, PFAS1_27840; 2-oxoisovalerate dehydrogenase E1 component subunit beta: PFAS1_06530, PFAS1_27845.
Links Thiamin diphosphate + (S)-3-Methyl-2-oxopentanoic acid and 2-Methyl-1-hydroxybutyl-ThPP. (S)-3-Methyl-2-oxopentanoic acid + Thiamin diphosphate <=> 2-Methyl-1-hydroxybutyl-ThPP + CO2 (R07603, EC 1.2.4.4). Catalysed by 2-oxoisovalerate dehydrogenase E1 component subunit alpha: PFAS1_06535, PFAS1_27840; 2-oxoisovalerate dehydrogenase E1 component subunit beta: PFAS1_06530, PFAS1_27845.
Links 2-Methyl-1-hydroxybutyl-ThPP + Enzyme N6-(lipoyl)lysine and Thiamin diphosphate + [Dihydrolipoyllysine-residue (2-methylpropanoyl)transferase] S-(2-methylbutanoyl)dihydrolipoyllysine. 2-Methyl-1-hydroxybutyl-ThPP + Enzyme N6-(lipoyl)lysine <=> [Dihydrolipoyllysine-residue (2-methylpropanoyl)transferase] S-(2-methylbutanoyl)dihydrolipoyllysine + Thiamin diphosphate (R07604, EC 1.2.4.4). Catalysed by 2-oxoisovalerate dehydrogenase E1 component subunit alpha: PFAS1_06535, PFAS1_27840; 2-oxoisovalerate dehydrogenase E1 component subunit beta: PFAS1_06530, PFAS1_27845.
[Dihydrolipoyllysine-residue succinyltransferase] S-glutaryldihydrolipoyllysine => Enzyme N6-(dihydrolipoyl)lysine + Glutaryl-CoA. Glutaryl-CoA + Enzyme N6-(dihydrolipoyl)lysine <=> CoA + [Dihydrolipoyllysine-residue succinyltransferase] S-glutaryldihydrolipoyllysine (R02571, EC 2.3.1.61). Catalysed by 2-oxoglutarate dehydrogenase E2 component (dihydrolipoamide succinyltransferase): PFAS1_19585.
[Dihydrolipoyllysine-residue succinyltransferase] S-succinyldihydrolipoyllysine => Succinyl-CoA + Enzyme N6-(dihydrolipoyl)lysine. Succinyl-CoA + Enzyme N6-(dihydrolipoyl)lysine <=> CoA + [Dihydrolipoyllysine-residue succinyltransferase] S-succinyldihydrolipoyllysine (R02570, EC 2.3.1.61). Catalysed by 2-oxoglutarate dehydrogenase E2 component (dihydrolipoamide succinyltransferase): PFAS1_19585.

## Modules complete in this genome
Glycine cleavage system (M00621)
Pyruvate oxidation, pyruvate => acetyl-CoA (M00307)
Lipoic acid biosynthesis, plants and bacteria, octanoyl-ACP => dihydrolipoyl-E2/H (M00881)
